# Solyc06g048630.2 targets

Organism: Solanum lycopersicum
Source: PlantRegMap
Method: promoter scan with the factor's binding motif, no further support

Genes with the motif in their promoter (343):
cpk1 FBA3 FtsZ1 G GH3-8 GRAS2 GSH1 PAT PCL1 PRK3 Rab11a SAP5 Solyc00g005860.1 Solyc00g007140.1 Solyc00g007150.2 Solyc00g007960.1 Solyc00g010100.1 Solyc00g011870.1 Solyc00g014830.2 Solyc00g014840.1 Solyc00g020960.1 Solyc00g020970.1 Solyc00g020980.1 Solyc00g026860.1 Solyc00g027130.1
Solyc00g028120.1 Solyc00g029060.1 Solyc00g029070.1 Solyc00g031050.1 Solyc00g033880.1 Solyc00g041190.1 Solyc00g041200.1 Solyc00g042120.1 Solyc00g055970.1 Solyc00g062710.1 Solyc00g088200.1 Solyc00g090120.1 Solyc00g127540.1 Solyc00g129670.1 Solyc00g129980.1 Solyc00g181240.1 Solyc01g005730.2 Solyc01g008990.2 Solyc01g010990.2 Solyc01g012590.1 Solyc01g014650.1 Solyc01g014760.1 Solyc01g017300.1 Solyc01g017860.2 Solyc01g056370.2
Solyc01g057030.1 Solyc01g057130.1 Solyc01g057770.2 Solyc01g058580.1 Solyc01g065670.1 Solyc01g067240.2 Solyc01g090060.1 Solyc01g090250.2 Solyc01g094060.2 Solyc01g095320.2 Solyc01g097600.1 Solyc01g097610.2 Solyc01g098110.2 Solyc01g098540.2 Solyc01g098700.2 Solyc01g099060.1 Solyc01g104000.2 Solyc01g105480.2 Solyc01g106340.2 Solyc01g106580.2 Solyc01g106960.2 Solyc01g108450.2 Solyc01g109040.2 Solyc01g109420.2 Solyc01g111000.2
Solyc01g111970.2 Solyc02g030100.2 Solyc02g030500.1 Solyc02g032240.1 Solyc02g050240.2 Solyc02g055350.1 Solyc02g060560.1 Solyc02g061660.1 Solyc02g062420.2 Solyc02g064600.2 Solyc02g064620.2 Solyc02g065320.1 Solyc02g065640.2 Solyc02g067680.1 Solyc02g071520.2 Solyc02g071760.2 Solyc02g078170.1 Solyc02g080920.1 Solyc02g081310.2 Solyc02g081350.2 Solyc02g081400.2 Solyc02g081570.2 Solyc02g082500.1 Solyc02g083750.1 Solyc02g084750.2
Solyc02g084790.2 Solyc02g084900.2 Solyc02g085840.2 Solyc02g086440.2 Solyc02g088320.2 Solyc02g088730.1 Solyc02g090480.2 Solyc02g093260.1 Solyc02g094050.2 Solyc03g006060.2 Solyc03g006930.1 Solyc03g007370.2 Solyc03g013360.1 Solyc03g025150.2 Solyc03g026270.1 Solyc03g043980.1 Solyc03g058450.2 Solyc03g063360.2 Solyc03g065120.1 Solyc03g065260.2 Solyc03g082360.1 Solyc03g082600.2 Solyc03g082780.1 Solyc03g082850.2 Solyc03g083280.2
Solyc03g083730.1 Solyc03g083760.1 Solyc03g093810.1 Solyc03g095990.1 Solyc03g096640.2 Solyc03g111540.1 Solyc03g112500.2 Solyc03g117140.1 Solyc03g120580.2 Solyc03g121430.1 Solyc03g121870.2 Solyc03g123380.1 Solyc03g123390.2 Solyc04g005460.1 Solyc04g007390.2 Solyc04g008410.1 Solyc04g009210.1 Solyc04g024530.2 Solyc04g025650.2 Solyc04g049150.1 Solyc04g050820.1 Solyc04g052900.1 Solyc04g054870.1 Solyc04g058010.2 Solyc04g076030.1
Solyc04g076120.2 Solyc04g076710.2 Solyc04g077570.1 Solyc04g077590.2 Solyc04g078520.2 Solyc04g080350.2 Solyc04g080980.2 Solyc05g005030.2 Solyc05g005750.2 Solyc05g005950.2 Solyc05g006320.2 Solyc05g006890.1 Solyc05g008230.2 Solyc05g008760.2 Solyc05g010470.2 Solyc05g012890.1 Solyc05g013010.2 Solyc05g014090.1 Solyc05g014100.1 Solyc05g014260.2 Solyc05g018430.1 Solyc05g024460.1 Solyc05g032640.1 Solyc05g040010.1 Solyc05g041770.1
Solyc05g046060.1 Solyc05g046080.1 Solyc05g051310.1 Solyc05g051980.2 Solyc05g055970.2 Solyc06g008320.2 Solyc06g009370.2 Solyc06g009710.2 Solyc06g010090.1 Solyc06g011310.1 Solyc06g011400.2 Solyc06g019180.1 Solyc06g035500.1 Solyc06g035580.2 Solyc06g036330.1 Solyc06g043170.2 Solyc06g048570.2 Solyc06g049080.2 Solyc06g052030.2 Solyc06g054520.1 Solyc06g060500.1 Solyc06g060640.1 Solyc06g060750.2 Solyc06g060950.1 Solyc06g061060.1
Solyc06g065880.1 Solyc06g068690.2 Solyc06g069710.2 Solyc06g069820.2 Solyc06g071440.2 Solyc06g072020.1 Solyc06g072900.2 Solyc06g075770.1 Solyc06g076750.2 Solyc06g076810.1 Solyc06g082430.1 Solyc06g084540.2 Solyc07g007780.2 Solyc07g008500.1 Solyc07g008770.2 Solyc07g017420.1 Solyc07g025520.2 Solyc07g026830.1 Solyc07g032540.1 Solyc07g040880.2 Solyc07g040890.1 Solyc07g044830.2 Solyc07g052830.2 Solyc07g052990.1 Solyc07g054200.2
Solyc07g054600.2 Solyc07g062500.2 Solyc07g064990.2 Solyc07g065670.1 Solyc08g005120.2 Solyc08g005160.1 Solyc08g006370.1 Solyc08g008630.2 Solyc08g016480.1 Solyc08g016600.1 Solyc08g023420.1 Solyc08g023480.1 Solyc08g028830.1 Solyc08g036480.1 Solyc08g036600.1 Solyc08g036640.2 Solyc08g041800.2 Solyc08g042090.1 Solyc08g044360.1 Solyc08g065990.2 Solyc08g066090.1 Solyc08g066390.2 Solyc08g068490.2 Solyc08g068510.1 Solyc08g076950.2
Solyc08g077510.2 Solyc08g077650.1 Solyc08g077970.2 Solyc08g079420.2 Solyc08g082070.2 Solyc08g083040.2 Solyc09g005210.2 Solyc09g008020.2 Solyc09g008490.2 Solyc09g010910.1 Solyc09g011190.1 Solyc09g015230.1 Solyc09g015710.1 Solyc09g042450.1 Solyc09g055210.1 Solyc09g055860.1 Solyc09g055980.1 Solyc09g057890.1 Solyc09g065920.2 Solyc09g066000.1 Solyc09g074740.2 Solyc09g075280.1 Solyc09g082130.2 Solyc09g082180.2 Solyc09g082260.1
Solyc09g091410.1 Solyc09g098210.1 Solyc09g098230.2 Solyc10g006740.2 Solyc10g006770.2 Solyc10g007440.2 Solyc10g009210.2 Solyc10g012410.2 Solyc10g018960.1 Solyc10g019130.1 Solyc10g045370.1 Solyc10g047230.1 Solyc10g048070.1 Solyc10g048120.1 Solyc10g050670.1 Solyc10g050710.1 Solyc10g050920.1 Solyc10g051180.1 Solyc10g054370.1 Solyc10g054860.1 Solyc10g055120.1 Solyc10g055170.1 Solyc10g076250.1 Solyc10g079990.1 Solyc10g080010.1
Solyc10g080360.1 Solyc10g083960.1 Solyc10g085120.1 Solyc10g086270.1 Solyc11g005160.1 Solyc11g005290.1 Solyc11g008390.1 Solyc11g012860.1 Solyc11g020920.1 Solyc11g027880.1 Solyc11g027990.1 Solyc11g030460.1 Solyc11g030470.1 Solyc11g039480.1 Solyc11g040380.1 Solyc11g044300.1 Solyc11g045370.1 Solyc11g045580.1 Solyc11g062330.1 Solyc11g064760.1 Solyc11g065330.1 Solyc11g065930.1 Solyc11g066450.1 Solyc12g005340.1 Solyc12g006870.1
Solyc12g009370.1 Solyc12g010920.1 Solyc12g011240.1 Solyc12g013960.1 Solyc12g014570.1 Solyc12g015990.1 Solyc12g016000.1 Solyc12g020010.1 Solyc12g038190.1 Solyc12g044290.1 Solyc12g044490.1 Solyc12g049620.1 Solyc12g049630.1 Solyc12g062900.1 Solyc12g076320.1 Solyc12g087900.1 Solyc12g094610.1 Solyc12g100360.1
